GMP biosynthesis in Mycobacterium innocens

Class: Purine metabolism. Proteins placed by automatic annotation (unreviewed entries).

Sub-pathway: GMP from XMP (L-Gln route)
Step 1 of 1: GMP synthase (glutamine-hydrolyzing) (EC 6.3.5.2). Genes: guaA (LAUMK13_00937, A0A498PUQ5)
  XMP + L-glutamine + ATP + H2O = GMP + L-glutamate + AMP + diphosphate + 2 H(+) [RHEA:11680]
